Sulfur metabolism - Caldichromatium japonicum
KEGG pathway cjap00920
Organism: Caldichromatium japonicum (Prokaryotes > Bacteria > other Gammaproteobacteria > Caldichromatium)
Genes are placed on KEGG's reference pathway by orthology. The organism may not use every step.
Class: Metabolism > Energy metabolism

Dissimilatory sulfate reduction, sulfate => H2S (module M00596, complete in this genome)
Step 1: Sulfate <=> Adenylyl sulfate. ATP + Sulfate <=> Diphosphate + Adenylyl sulfate (R00529, EC 2.7.7.4). Catalysed by bifunctional enzyme CysN/CysC: cysC (GWK36_07860); sulfate adenylyltransferase: sat (GWK36_04755).
Step 2: Adenylyl sulfate <=> Sulfite. AMP + Sulfite + FAD <=> Adenylyl sulfate + FADH2 (R08553, EC 1.8.99.2). Catalysed by adenylylsulfate reductase, subunit A: GWK36_04770; adenylylsulfate reductase, subunit B: aprB (GWK36_04765).
Step 3: Sulfite <=> Protein-trisulfide. Protein-trisulfide + NAD+ + 3 H2O <=> Protein dithiol + Sulfite + NADH + H+ (R00861, EC 1.8.1.22). Catalysed by dissimilatory sulfite reductase alpha subunit: dsrA (GWK36_02290); dissimilatory sulfite reductase beta subunit: dsrB (GWK36_02295); dissimilatory sulfite reductase flavoprotein subunit: GWK36_02330.
Step 4: Protein-trisulfide <=> Hydrogen sulfide. Hydrogen sulfide + Protein dithiol + 2 p-Benzoquinone <=> Protein-trisulfide + 2 Hydroquinone (R13227, EC 1.8.5.10). Catalysed by [DsrC]-trisulfide reductase subunit M: GWK36_02320; [DsrC]-trisulfide reductase subunit K: GWK36_02325; [DsrC]-trisulfide reductase subunit J: GWK36_02335; [DsrC]-trisulfide reductase subunit O: GWK36_02340; [DsrC]-trisulfide reductase subunit P: GWK36_02345.

Further reactions
* Adenylyl sulfate => 3'-Phosphoadenylyl sulfate. ATP + Adenylyl sulfate <=> ADP + 3'-Phosphoadenylyl sulfate (R00509, EC 2.7.1.25). Catalysed by bifunctional enzyme CysN/CysC: cysC.
* L-Serine => O-Acetyl-L-serine. L-Serine + Acetyl-CoA <=> O-Acetyl-L-serine + CoA (R00586, EC 2.3.1.30). Catalysed by serine O-acetyltransferase: cysE (GWK36_08715).
* Thiosulfate => Sulfate. Thiosulfate + 5 H2O + 8 Ferricytochrome c <=> 2 Sulfate + 8 Ferrocytochrome c + 10 H+ (R10151). Catalysed by L-cysteine S-thiosulfotransferase: soxA (GWK36_11240); L-cysteine S-thiosulfotransferase: soxX (GWK36_11235); S-sulfosulfanyl-L-cysteine sulfohydrolase: soxB (GWK36_11230); sulfur-oxidizing protein SoxY: soxY (GWK36_09070); sulfur-oxidizing protein SoxZ: soxZ (GWK36_09075).
* Hydrogen sulfide => Sulfur. Hydrogen sulfide + 2 Ferricytochrome c <=> Sulfur + 2 Ferrocytochrome c + 2 H+ (R09499, EC 1.8.2.3). Catalysed by sulfide dehydrogenase [flavocytochrome c] flavoprotein chain: GWK36_10940; cytochrome subunit of sulfide dehydrogenase: GWK36_10935.
* O-Succinyl-L-homoserine + Hydrogen sulfide => Succinate + L-Homocysteine. O-Succinyl-L-homoserine + Hydrogen sulfide <=> L-Homocysteine + Succinate (R01288, EC 2.5.1.-). Catalysed by O-succinylhomoserine sulfhydrylase: GWK36_01355.
* Hydrogen sulfide => Polysulfide. n Hydrogen sulfide + n Quinone <=> Polysulfide + n Hydroquinone (R10152, EC 1.8.5.4). Catalysed by sulfide:quinone oxidoreductase: GWK36_08435, GWK36_09860.
* Sulfite => Sulfate. Sulfite + Quinone + H2O <=> Sulfate + Hydroquinone (R11487, EC 1.8.5.6). Catalysed by sulfite dehydrogenase (quinone) subunit SoeA: soeA (GWK36_11075); sulfite dehydrogenase (quinone) subunit SoeB: GWK36_11070; sulfite dehydrogenase (quinone) subunit SoeC: GWK36_11065.
* Thiosulfate => Sulfite. Thiosulfate + Cyanide ion <=> Sulfite + Thiocyanate (R01931, EC 2.8.1.1). Catalysed by thiosulfate/3-mercaptopyruvate sulfurtransferase: GWK36_03050.
* Thiosulfate <=> Hydrogen sulfide + Sulfite. Thiosulfate + Menaquinol <=> Sulfite + Hydrogen sulfide + Menaquinone (R10149, EC 1.8.5.5). Catalysed by thiosulfate reductase / polysulfide reductase chain A: GWK36_03095.
* L-Homoserine => O-Succinyl-L-homoserine. Succinyl-CoA + L-Homoserine <=> CoA + O-Succinyl-L-homoserine (R01777, EC 2.3.1.46). Catalysed by homoserine O-succinyltransferase/O-acetyltransferase: GWK36_02540.
* Trithionate + HO- + NAD+ + 2 H2O <=> 3 HSO3- + NADH + H+ (R00295, EC 1.8.1.22). Catalysed by dissimilatory sulfite reductase alpha subunit: dsrA; dissimilatory sulfite reductase beta subunit: dsrB; dissimilatory sulfite reductase flavoprotein subunit: GWK36_02330.

Modules complete in this genome
* Sulfur oxidation, SOX system, thiosulfate => sulfate (M00595)
* Dissimilatory sulfate reduction, sulfate => H2S (M00596)
* Sulfide oxidation, sulfide => sulfur (M00985)
